superpathway of scopolin and esculin biosynthesis

Organism: Zostera marina
Source: ZmarinaCyc enzyme list, placed on PMN pathways by enzyme name (computationally predicted pathway/genome database)

Identifier: PWY-7186
Synonyms: post-harvest physiological deterioration hydroxycoumarin and hydrocycoumarin glucoside biosynthesis; PPD hydroxycoumarin and hydrocycoumarin glucoside biosynthesis
Pathway class: Coumarins Biosynthesis
Sub-pathways: phenylpropanoid biosynthesis, initial reactions

Summary (from the reference record of this pathway):
General Background In cassava, rapid post-harvest physiological deterioration (PPD) causes significant losses for farmers each year. Cassava is an important staple food crop in developing countries and serves as the second highest source of calories in sub-Saharan Africa. Unfortunately, around a quarter of the annual cassava crop can be lost due to PPD in Africa [PMID 21526968]. Therefore, efforts are underway to characterize the biochemical pathways that contribute to PPD. The formation of scopolin,scopoletin, esculin, and esculetin begins in cassava plants shortly after they are cut and there is strong evidence that scopoletin contributes to the deterioration of cassava tubers. Scopoletin (7-hydroxy-6-methoxy coumarin) is a hydroxycoumarin. It is found in a number of plant species including Arabidopsis, cassava, sweet potato, sunflower, cotton and tobacco [PMID 19004461, 18547395]. Scopoletin is thought to be involved in plant defense responses. In tobacco, accumulation of scopoletin was shown to strongly correlate with tobacco mosaic virus-induced localized acquired resistance [PMID 12060240]. Scopoletin appears to have many pharmacological effects as well, such as antidepressant [PMID 20599906], anti-arthritic [PMID 21078410],and anti-gastro-esophageal inflammatory [PMID 21163341]. It may also help to ameliorate insulin resistance [PMID 20886413] treat of hypertriglyceridemia [PMID 17786283]. In addition, it was also shown to have antitermite activity [PMID 20563628]. About This Pathway Despite the importance of this pathway for plant and human health, many details on the reactions and enzymes involved in scopolin and scopoletin biosynythesis remain unclear, and may differ between different species. The first reaction, presumably catalyzed by a phenylalanine ammonia lyase in cassava, is likely found in all species. However, the downstream reactions including hydroxylations, isomerizations, etc., are generally less-well characterized and likely less conserved. For instance, genetic and biochemical evidence in Arabidopsis support the conclusion that in this species scopoletin is derived from feruloyl-CoA, not ferulate [PMID 18547395], as shown in the scopoletin biosynthesis parthway. However, experiments carried out using isotopically labeled substrates did not reveal a CoA dependence for scopolin biosynthesis in cassava as depicted in this pathway [PMID 19004461]. At least three different biosynthetic routes for scopolin have been suggested [PMID 19004461] however, isotopic feeding experiments reveal that the dominant pathway for scopolin biosynthesis proceeds through ferulate. In contrast, esculetin and esculin are primarily made via 2'4'-dihydroxycinnamate. Only a small amount of esculetin is methylated to form scopoletin in Manihot esculenta [PMID 19004461].

Steps:
[phenylpropanoid biosynthesis, initial reactions]
1. L-phenylalanine => trans-cinnamate + ammonium (EC 4.3.1.25, 4.3.1.24; PHENYLALANINE-AMMONIA-LYASE-RXN)
   enzyme: phenylalanine ammonia-lyase, encoded by Zosma03g22300, Zosma05g29470, Zosma01g00360, Zosma06g17580, Zosma06g17630
2. H+ + trans-cinnamate + dioxygen + NADPH => H2O + NADP+ + 4-coumarate (EC 1.14.13.11; TRANS-CINNAMATE-4-MONOOXYGENASE-RXN)
   enzyme: cinnamate 4-hydroxylase, encoded by Zosma01g16010, Zosma01g18060, Zosma02g22230, Zosma03g06860
3. 4-coumarate => (E)-2,4-dihydroxycinnamate (EC 1; RXN-14167)
   no enzyme is linked to this step in the database
4. (E)-2,4-dihydroxycinnamate => (Z)-2,4-dihydroxycinnamate (EC 5.2; RXN-14166)
   no enzyme is linked to this step in the database
5. (Z)-2,4-dihydroxycinnamate => umbelliferone (RXN-14168)
   no enzyme is linked to this step in the database
6. umbelliferone => esculetin (RXN-14165)
   no enzyme is linked to this step in the database
7. S-adenosyl-L-methionine + esculetin => scopoletin + S-adenosyl-L-homocysteine + H+ (EC 2.1.1; RXN-13473)
   no enzyme is linked to this step in the database
8. H+ + 4-coumarate + NADPH + dioxygen => trans-caffeate + H2O + NADP+ (EC 1.14.14.96; RXN-1103)
   no enzyme is linked to this step in the database
   follows step 2
9. S-adenosyl-L-methionine + trans-caffeate => H+ + ferulate + S-adenosyl-L-homocysteine (EC 2.1.1.68; RXN-1104)
   enzyme: caffeate O-methyltransferase, encoded by Zosma02g09590
10. ferulate + 2-oxoglutarate + dioxygen => (E)-6'-hydroxyferulate + succinate + CO2 (RXN-14071)
   no enzyme is linked to this step in the database
11. (E)-6'-hydroxyferulate => (Z)-6'-hydroxyferulate (EC 5.2; RXN-14070)
   no enzyme is linked to this step in the database
12. (Z)-6'-hydroxyferulate => scopoletin (RXN-14072)
   no enzyme is linked to this step in the database
13. UDP-α-D-glucose + scopoletin => H+ + scopolin + UDP (EC 2.4.1.128; SCOPOLETIN-GLUCOSYLTRANSFERASE-RXN)
   no enzyme is linked to this step in the database
   follows step 7
14. esculetin + D-glucopyranose <=> esculin + H2O (EC 2.4.1; RXN-13470)
   no enzyme is linked to this step in the database
   follows step 6

Genes (10): Zosma03g22300, Zosma05g29470, Zosma01g00360, Zosma06g17580, Zosma06g17630, Zosma01g16010, Zosma01g18060, Zosma02g22230, Zosma03g06860, Zosma02g09590
